EMBL GEMs Planctopirus limnophila DSM 3776: Glycine, serine, alanine, and threonine metabolism
Organism: Planctopirus limnophila DSM 3776
4 reactions and 4 genes.
The model file names no subsystems; reactions are grouped by the subsystem or pathway that their identifiers have in BiGG, VMH, KEGG or MetaCyc, so a group may be only a fragment of its pathway.

- L-2-Amino-3-oxobutanoate + CoA => Acetyl-CoA + Glycine in the cytosol. Glycine C acetyltransferase  irreversible (EC 2.3.1.37), encoded by WP_013110335.1.
- L-Homoserine + NAD+ <=> L-Aspartate 4-semialdehyde + H+ + NADH in the cytosol. HSDx (EC 1.1.1.3), encoded by WP_013111062.1.
- L-Allo-threonine => Acetaldehyde + Glycine in the cytosol. L-allo-Threonine Aldolase (EC 4.1.2.5), encoded by WP_013110425.1.
- L-Threonine => Acetaldehyde + Glycine in the cytosol. Threonine aldolase (EC 4.1.2.5), encoded by WP_013110425.1 or WP_041403529.1.